Cytoskeleton organisation > microtubular network > microtubule Tubulin heterodimer formation > Augmin gamma-Tubulin Ring Complex recruiting complex > accessory component GIP1
Magnolia biondii, MapMan bin assignment (PLAZA 5.0)

Identifier: 20.1.2.2.10
Parent bin: Cytoskeleton organisation > microtubular network > microtubule Tubulin heterodimer formation > Augmin gamma-Tubulin Ring Complex recruiting complex

Genes assigned to this bin (1):
- MBI17_g08328_MAGBIO
